Amino sugar and nucleotide sugar metabolism - Mesoplasma florum W37
KEGG pathway mfw00520
Organism: Mesoplasma florum W37 (Prokaryotes > Bacteria > Mycoplasmatota > Mesoplasma)
The steps and any description are KEGG's general ones. This genome's genes are matched to them by orthology.
Class: Metabolism > Glycan biosynthesis and metabolism

UDP-Glc biosynthesis, Glc => UDP-Glc (module M00549, partly present)
(1) alpha-D-Glucose => alpha-D-Glucose 6-phosphate. ATP + alpha-D-Glucose <=> ADP + alpha-D-Glucose 6-phosphate (R01786, EC 2.7.1.2). Catalysed by glucokinase: mflW37_5270.
(2) alpha-D-Glucose 6-phosphate <=> D-Glucose 1-phosphate. D-Glucose 1-phosphate <=> alpha-D-Glucose 6-phosphate (R00959, EC 5.4.2.2). Catalysed by phosphoglucomutase: mflW37_1250.
(3) D-Glucose 1-phosphate <=> UDP-glucose. Reaction R00289. No gene is listed for this step.

Further reactions
- D-Glucosamine 6-phosphate => D-Fructose 6-phosphate. D-Glucosamine 6-phosphate + H2O <=> D-Fructose 6-phosphate + Ammonia (R00765, EC 3.5.99.6). Catalysed by glucosamine-6-phosphate deaminase: mflW37_6920, mflW37_7210.
- Chitin => N-Acetyl-D-glucosamine. Chitin + H2O <=> N-Acetyl-D-glucosamine + Chitin (R01206, EC 3.2.1.14). Catalysed by chitinase: mflW37_3650.
- N-Acetyl-D-glucosamine 6-phosphate => D-Glucosamine 6-phosphate. N-Acetyl-D-glucosamine 6-phosphate + H2O <=> D-Glucosamine 6-phosphate + Acetate (R02059, EC 3.5.1.25). Catalysed by N-acetylglucosamine-6-phosphate deacetylase: mflW37_7200.
- N-Acetyl-D-glucosamine => N-Acetyl-D-glucosamine 6-phosphate. Protein N(pi)-phospho-L-histidine + N-Acetyl-D-glucosamine <=> Protein histidine + N-Acetyl-D-glucosamine 6-phosphate (R05199, EC 2.7.1.193). Catalysed by sugar PTS system EIIA component: mflW37_1930; N-acetylglucosamine PTS system EIICBA or EIICB component: mflW37_6850.
- Chitin => Chitobiose. Chitin + H2O <=> Chitobiose + Chitin (R02334, EC 3.2.1.14). Catalysed by chitinase: mflW37_3650.
- N-Acetylmuramate => N-Acetylmuramic acid 6-phosphate. N-Acetylmuramate + Protein N(pi)-phospho-L-histidine <=> N-Acetylmuramic acid 6-phosphate + Protein histidine (R08559, EC 2.7.1.192). Catalysed by sugar PTS system EIIA component: mflW37_1930.
- alpha-D-Glucose 6-phosphate <=> beta-D-Fructose 6-phosphate (R02740, EC 5.3.1.9). Catalysed by glucose-6-phosphate isomerase: mflW37_2620.
- alpha-D-Glucose 6-phosphate <=> D-Fructose 6-phosphate (R13199, EC 5.3.1.9). Catalysed by glucose-6-phosphate isomerase: mflW37_2620.
- D-Fructose => D-Fructose 6-phosphate. ATP + D-Fructose <=> ADP + D-Fructose 6-phosphate (R00760, EC 2.7.1.4). Catalysed by fructokinase: mflW37_5420.
- D-Glucose => alpha-D-Glucose 6-phosphate. Protein N(pi)-phospho-L-histidine + D-Glucose <=> Protein histidine + alpha-D-Glucose 6-phosphate (R02738, EC 2.7.1.199). Catalysed by sugar PTS system EIIA component: mflW37_1930; glucose PTS system EIICB or EIICBA component: mflW37_2200; maltose/glucose PTS system EIICB component: mflW37_4980; glucose PTS system EIICBA or EIICB component: mflW37_3110.
